Hopanoid biosynthesis in Paramagnetospirillum marisnigri

Class: Secondary metabolite biosynthesis. Proteins placed by automatic annotation (unreviewed entries).

Other members. Genes: A6A04_16320 (A0A178MT64)
